One subsystem of EMBL GEMs Pseudonocardia oroxyli CGMCC 4 3143, a genome-scale metabolic model of Pseudonocardia oroxyli CGMCC 4 3143: 18 reactions and 19 genes.
The model file names no subsystems; reactions are grouped by the subsystem or pathway that their identifiers have in BiGG, VMH, KEGG or MetaCyc, so a group may be only a fragment of its pathway.

reaction | equation | compartment | EC | gene rule | PMID
3-hydroxyisobutyryl-CoA hydrolase | H2O + (S)-3-Hydroxyisobutyryl-CoA → Coenzyme A + H+ + 3-Hydroxy-2-methylpropanoate | cytosol | 3.1.2.4 | WP_093089637.1 | -
3-hydroxyisobutyrate dehydrogenase | Nicotinamide adenine dinucleotide + 3-Hydroxy-2-methylpropanoate → H+ + Nicotinamide adenine dinucleotide - reduced + (S)-Methylmalonate semialdehyde | cytosol | 1.1.1.35 | WP_093079450.1 | -
Acetolactate synthase | H+ + 2 Pyruvate → (S)-2-Acetolactate + CO2 | cytosol | 2.2.1.6 | (WP_093074707.1 and WP_093081642.1) or (WP_093081642.1 and WP_093082569.1) | -
Ketol-acid reductoisomerase (2,3-dihydroxy-3-methylbutanoate) | (R)-2,3-Dihydroxy-3-methylbutanoate + Nicotinamide adenine dinucleotide phosphate ⇌ (S)-2-Acetolactate + H+ + Nicotinamide adenine dinucleotide phosphate - reduced | cytosol | 1.1.1.86 | WP_093081638.1 | -
Acyl CoA dehydrogenase  isobutyryl CoA | O2 + 2 Isobutyryl-CoA → 2 H2O + 2 2-Methylprop-2-enoyl-CoA | cytosol | 1.3.99.2 | WP_093083195.1 or WP_093089222.1 | -
Dihydroxy-acid dehydratase (2,3-dihydroxy-3-methylbutanoate) | (R)-2,3-Dihydroxy-3-methylbutanoate → 3-Methyl-2-oxobutanoate + H2O | cytosol | 4.2.1.9 | WP_093081656.1 or WP_093083778.1 or WP_093088820.1 | -
2-isopropylmalate synthase | 3-Methyl-2-oxobutanoate + Acetyl-CoA + H2O → 3-Carboxy-3-hydroxy-4-methylpentanoate + Coenzyme A + H+ | cytosol | 2.3.3.13 | WP_093086627.1 | -
2-isopropylmalate hydratase | 2-Isopropylmaleate + H2O ⇌ 3-Carboxy-3-hydroxy-4-methylpentanoate | cytosol | 4.2.1.33 | WP_093089020.1 and WP_093089021.1 | -
Valine transaminase | 2-Oxoglutarate + L-Valine ⇌ 3-Methyl-2-oxobutanoate + L-Glutamate | cytosol | 2.6.1.6 | WP_093089101.1 | -
Isoleucine transaminase | 2-Oxoglutarate + L-Isoleucine ⇌ (S)-3-Methyl-2-oxopentanoate + L-Glutamate | cytosol | 2.6.1.42 | WP_093089101.1 | -
Leucine transaminase | 2-Oxoglutarate + L-Leucine ⇌ 4-Methyl-2-oxopentanoate + L-Glutamate | cytosol | 2.6.1.67 | WP_093089101.1 | -
3-isopropylmalate dehydrogenase | 3-Carboxy-2-hydroxy-4-methylpentanoate + Nicotinamide adenine dinucleotide → 3-Carboxy-4-methyl-2-oxopentanoate + H+ + Nicotinamide adenine dinucleotide - reduced | cytosol | 1.1.1.85 | WP_093081625.1 | -
2-Oxo-4-methyl-3-carboxypentanoate decarboxylation | 3-Carboxy-4-methyl-2-oxopentanoate + H+ → 4-Methyl-2-oxopentanoate + CO2 | cytosol | 1.1.1.85 | none (spontaneous) | -
3-isopropylmalate dehydratase | 3-Carboxy-2-hydroxy-4-methylpentanoate ⇌ 2-Isopropylmaleate + H2O | cytosol | 4.2.1.33 | WP_093089020.1 and WP_093089021.1 | -
L-threonine deaminase | L-Threonine → 2-Oxobutanoate + Ammonium | cytosol | 4.3.1.19 | WP_093084226.1 or WP_093087360.1 or WP_093087413.1 | -
2-aceto-2-hydroxybutanoate synthase | 2-Oxobutanoate + H+ + Pyruvate → (S)-2-Aceto-2-hydroxybutanoate + CO2 | cytosol | 2.2.1.6 | - | -
Ketol-acid reductoisomerase (2-Acetolactate) | (S)-2-Aceto-2-hydroxybutanoate + H+ + Nicotinamide adenine dinucleotide phosphate - reduced ⇌ (R)-2,3-Dihydroxy-3-methylpentanoate + Nicotinamide adenine dinucleotide phosphate | cytosol | 1.1.1.86 | WP_093081638.1 | -
Dihydroxy-acid dehydratase (2,3-dihydroxy-3-methylpentanoate) | (R)-2,3-Dihydroxy-3-methylpentanoate → (S)-3-Methyl-2-oxopentanoate + H2O | cytosol | 4.2.1.9 | WP_093081656.1 or WP_093083778.1 | -

Subsystem: Valine, leucine, and isoleucine metabolism